Organism: Planococcus versutus. Proteins placed by automatic annotation (unreviewed entries).

Sub-pathway: dimethylallyl diphosphate from (2E)-4-hydroxy-3-methylbutenyl diphosphate
Step 1 of 1: 4-hydroxy-3-methylbut-2-enyl diphosphate reductase (EC 1.17.7.4). Genes: ispH (I858_015140, A0A1B1S560)
  dimethylallyl diphosphate + 2 oxidized [2Fe-2S]-[ferredoxin] + H2O = (2E)-4-hydroxy-3-methylbut-2-enyl diphosphate + 2 reduced [2Fe-2S]-[ferredoxin] + 2 H(+) [RHEA:24825]
  isopentenyl diphosphate + 2 oxidized [2Fe-2S]-[ferredoxin] + H2O = (2E)-4-hydroxy-3-methylbut-2-enyl diphosphate + 2 reduced [2Fe-2S]-[ferredoxin] + 2 H(+) [RHEA:24488]

Pathway: dimethylallyl diphosphate biosynthesis (isoprenoid biosynthesis) in Planococcus versutus.
